One subsystem of EMBL GEMs Flavobacterium ummariense DS 12, a genome-scale metabolic model of Flavobacterium ummariense DS 12: 7 reactions and 7 genes.
The model file names no subsystems; reactions are grouped by the subsystem or pathway that their identifiers have in BiGG, VMH, KEGG or MetaCyc, so a group may be only a fragment of its pathway.

1. Ribose-5-phosphate isomerase, EC 5.3.1.6
   Alpha-D-Ribose 5-phosphate <=> D-Ribulose 5-phosphate  (cytosol)
   Genes: WP_091520612.1

2. Ribulose 5-phosphate 3-epimerase, EC 5.1.3.1
   D-Ribulose 5-phosphate <=> D-Xylulose 5-phosphate  (cytosol)
   Genes: WP_091517977.1

3. Transketolase, EC 2.2.1.1
   Alpha-D-Ribose 5-phosphate + D-Xylulose 5-phosphate <=> Glyceraldehyde 3-phosphate + Sedoheptulose 7-phosphate  (cytosol)
   Genes: WP_091520015.1 and WP_091520020.1

4. Transaldolase, EC 2.2.1.2
   Glyceraldehyde 3-phosphate + Sedoheptulose 7-phosphate <=> D-Erythrose 4-phosphate + D-Fructose 6-phosphate  (cytosol)
   Genes: WP_091526187.1

5. Sedoheptulose 1,7-bisphosphate D-glyceraldehyde-3-phosphate-lyase, EC 4.1.2.13
   Sedoheptulose 1,7-bisphosphate <=> Dihydroxyacetone phosphate + D-Erythrose 4-phosphate  (cytosol)
   Genes: WP_091521855.1

6. Transketolase, EC 2.2.1.1
   D-Erythrose 4-phosphate + D-Xylulose 5-phosphate <=> D-Fructose 6-phosphate + Glyceraldehyde 3-phosphate  (cytosol)
   Genes: WP_091520015.1 and WP_091520020.1

7. Phosphofructokinase (s7p), EC 2.7.1.11
   ATP + Sedoheptulose 7-phosphate => ADP + H+ + Sedoheptulose 1,7-bisphosphate  (cytosol)
   Genes: WP_091519731.1

Subsystem: Pentose phosphate pathway